Chlorocyclohexane and chlorobenzene degradation - Xanthomonas theicola
KEGG pathway xth00361
Organism: Xanthomonas theicola (Prokaryotes > Bacteria > other Gammaproteobacteria > Xanthomonas)
Genes are placed on KEGG's reference pathway by orthology. The organism may not use every step.
Only part of this genome's gene assignments is listed here.
Class: Metabolism > Xenobiotics biodegradation and metabolism

[Reactions]
2,5-Dichloro-carboxymethylenebut-2-en-4-olide => 2,5-Dichloro-4-oxohex-2-enedioate. 2,5-Dichloro-carboxymethylenebut-2-en-4-olide + H2O <=> 2,5-Dichloro-4-oxohex-2-enedioate (R06835, EC 3.1.1.45). Catalysed by carboxymethylenebutenolidase: G4Q83_01910.
cis-2-Chloro-4-carboxymethylenebut-2-en-1,4-olide => 2-Chloromaleylacetate. cis-2-Chloro-4-carboxymethylenebut-2-en-1,4-olide + H2O <=> 2-Chloromaleylacetate (R05511, EC 3.1.1.45). Catalysed by carboxymethylenebutenolidase: G4Q83_01910.
trans-4-Carboxymethylenebut-2-en-4-olide => 2-Maleylacetate. trans-4-Carboxymethylenebut-2-en-4-olide + H2O <=> 2-Maleylacetate (R06838, EC 3.1.1.45). Catalysed by carboxymethylenebutenolidase: G4Q83_01910.
cis-4-Carboxymethylenebut-2-en-4-olide => 2-Maleylacetate. cis-4-Carboxymethylenebut-2-en-4-olide + H2O <=> 2-Maleylacetate (R03893, EC 3.1.1.45). Catalysed by carboxymethylenebutenolidase: G4Q83_01910.
Protoanemonin => cis-Acetylacrylate. Protoanemonin + H2O <=> cis-Acetylacrylate (R05510, EC 3.1.1.45). Catalysed by carboxymethylenebutenolidase: G4Q83_01910.
2,3,5-Trichlorodienelactone => 2,3,5-Trichloromaleylacetate. 2,3,5-Trichlorodienelactone + H2O <=> 2,3,5-Trichloromaleylacetate (R09136, EC 3.1.1.45). Catalysed by carboxymethylenebutenolidase: G4Q83_01910.
